D-glucarate degradation in Amnibacterium setariae

Class: Carbohydrate acid metabolism. Proteins placed by automatic annotation (unreviewed entries).

Sub-pathway: 2,5-dioxopentanoate from D-glucarate
Step 2 of 2: 5-dehydro-4-deoxyglucarate dehydratase (EC 4.2.1.41). Genes: D1781_13935 (A0A3A1TZD3)
  5-dehydro-4-deoxy-D-glucarate + H(+) = 2,5-dioxopentanoate + CO2 + H2O [RHEA:24608]
